MapMan bin: Vesicle trafficking > post-Golgi trafficking > vacuolar protein sorting
Species: Populus trichocarpa
Database: MapMan bin assignment (PLAZA 5.0)
Identifier: 22.3.3
Parent bin: Vesicle trafficking > post-Golgi trafficking
Child terms with annotated genes: Vesicle trafficking > post-Golgi trafficking > vacuolar protein sorting > lytic vacuole sorting receptor (VSR) (6); Vesicle trafficking > post-Golgi trafficking > vacuolar protein sorting > storage vacuole sorting receptor (RMR) (3); Vesicle trafficking > post-Golgi trafficking > vacuolar protein sorting > regulatory factor (COV1) (5)

Vesicle trafficking > post-Golgi trafficking > vacuolar protein sorting > lytic vacuole sorting receptor (VSR) (6):
- LOC7465369 (vacuolar-sorting receptor 6)
- LOC18106360 (vacuolar-sorting receptor 1)
- LOC7478654 (vacuolar-sorting receptor 3)
- LOC7477785 (vacuolar-sorting receptor 6)
- LOC7478736 (vacuolar-sorting receptor 3)
- LOC7468091 (vacuolar-sorting receptor 1)

Vesicle trafficking > post-Golgi trafficking > vacuolar protein sorting > storage vacuole sorting receptor (RMR) (3):
LOC18099165, LOC7475798, LOC18104444

Vesicle trafficking > post-Golgi trafficking > vacuolar protein sorting > regulatory factor (COV1) (5):
LOC7467805, LOC7458770, LOC18100417, LOC18099287, LOC7489777
